Pathway: Sulfur metabolism - Lautropia mirabilis
KEGG pathway lmir00920
Organism: Lautropia mirabilis (Prokaryotes > Bacteria > Betaproteobacteria > Lautropia)
Genes are placed on KEGG's reference pathway by orthology. The organism may not use every step.
Only part of this genome's gene assignments is listed here.
Class: Metabolism > Energy metabolism

Cysteine biosynthesis, serine => cysteine (module M00021, complete in this genome):
(1) L-Serine => O-Acetyl-L-serine. L-Serine + Acetyl-CoA <=> O-Acetyl-L-serine + CoA (R00586, EC 2.3.1.30). Catalysed by serine O-acetyltransferase: cysE (NCTC12852_02011).
(2) O-Acetyl-L-serine + Hydrogen sulfide => L-Cysteine. O-Acetyl-L-serine + Hydrogen sulfide <=> L-Cysteine + Acetate (R00897, EC 2.5.1.47). Catalysed by cysteine synthase: cysK (NCTC12852_00970).

Further reactions:
- Sulfite <=> Hydrogen sulfide. Hydrogen sulfide + 3 NADP+ + 3 H2O <=> Sulfite + 3 NADPH + 3 H+ (R00858, EC 1.8.1.2). Catalysed by sulfite reductase (NADPH) flavoprotein alpha-component: cysJ_1 (NCTC12852_00709), cysJ_2 (NCTC12852_02479); sulfite reductase (NADPH) hemoprotein beta-component: cysI (NCTC12852_02480).
- Hydrogen sulfide => Sulfur. Hydrogen sulfide + 2 Ferricytochrome c <=> Sulfur + 2 Ferrocytochrome c + 2 H+ (R09499, EC 1.8.2.3). Catalysed by sulfide dehydrogenase [flavocytochrome c] flavoprotein chain: fccB_1 (NCTC12852_01642).
- O-Succinyl-L-homoserine + Hydrogen sulfide => Succinate + L-Homocysteine. O-Succinyl-L-homoserine + Hydrogen sulfide <=> L-Homocysteine + Succinate (R01288, EC 2.5.1.-). Catalysed by O-succinylhomoserine sulfhydrylase: metZ (NCTC12852_01522).
- Thiosulfate => Sulfite. Thiosulfate + Cyanide ion <=> Sulfite + Thiocyanate (R01931, EC 2.8.1.1). Catalysed by thiosulfate/3-mercaptopyruvate sulfurtransferase: sseA (NCTC12852_02257); thiosulfate sulfurtransferase: pspE (NCTC12852_01523).
- L-Homoserine => O-Succinyl-L-homoserine. Succinyl-CoA + L-Homoserine <=> CoA + O-Succinyl-L-homoserine (R01777, EC 2.3.1.46). Catalysed by homoserine O-acetyltransferase/O-succinyltransferase: metX (NCTC12852_00444).

Other genes on the map:
- cysA (NCTC12852_02010): Sulfate/thiosulfate import ATP-binding protein CysA [K02045; EC 7.3.2.3]
- cysW_1 (NCTC12852_02015): Sulfate transport system permease protein CysW [K02046]
- cysW_2 (NCTC12852_02016): Sulfate transport system permease protein CysW [K02047]
- cysP_1 (NCTC12852_02014): Thiosulfate-binding protein precursor [K02048]

Modules complete in this genome:
- Cysteine biosynthesis, serine => cysteine (M00021)
